purine nucleotides degradation I (plants)

Organism: Solanum tuberosum
Source: PotatoCyc table of 20230103 (computationally predicted pathway/genome database)

Steps:
[guanosine nucleotides degradation II]
1. GMP + H2O => guanosine + phosphate (EC 3.1.3.5; RXN-7609)
   enzyme: 5'-nucleotidase, encoded by Soltu.DM.S002440, Soltu.DM.12G002150, Soltu.DM.11G007550, Soltu.DM.11G007530, Soltu.DM.11G007510, Soltu.DM.11G007490, Soltu.DM.09G024310, Soltu.DM.07G001300, Soltu.DM.06G022530, Soltu.DM.06G015470, Soltu.DM.06G015450, Soltu.DM.04G035450, Soltu.DM.03G036530
2. guanosine + H2O => D-ribofuranose + guanine (EC 3.2.2.1; RXN0-366)
   no enzyme is linked to this step in the database
3. H+ + H2O + guanine => xanthine + ammonium (EC 3.5.4.3; GUANINE-DEAMINASE-RXN)
   enzyme: guanine deaminase, encoded by Soltu.DM.01G037120
4. xanthine + NAD+ + H2O <=> urate + NADH + H+ (EC 1.17.1.4; RXN0-901)
   enzyme: xanthine:NAD+ oxidoreductase, encoded by Soltu.DM.10G022730, Soltu.DM.11G003120, Soltu.DM.11G020180, Soltu.DM.11G020190, Soltu.DM.11G020200, Soltu.DM.11G020210, Soltu.DM.11G020290
[guanosine nucleotides degradation I]
5. H+ + H2O + guanosine => ammonium + xanthosine (EC 3.5.4.15; GUANOSINE-DEAMINASE-RXN)
   no enzyme is linked to this step in the database
   follows step 1
6. xanthosine + H2O => D-ribofuranose + xanthine (EC 3.2.2.1; RXN0-363)
   no enzyme is linked to this step in the database
[adenosine nucleotides degradation I]
7. H+ + AMP + H2O => IMP + ammonium (EC 3.5.4.17, 3.5.4.6; AMP-DEAMINASE-RXN)
   enzyme: AMP deaminase, encoded by Soltu.DM.05G006510, Soltu.DM.09G000220
8. IMP + H2O + NAD+ <=> XMP + NADH + H+ (EC 1.1.1.205; IMP-DEHYDROG-RXN)
   enzyme: inosine 5'-monophosphate dehydrogenase, encoded by Soltu.DM.10G027910
9. XMP + H2O => xanthosine + phosphate (EC 3.1.3.5; XMPXAN-RXN)
   enzyme: 5'-nucleotidase, encoded by Soltu.DM.S002440, Soltu.DM.12G002150, Soltu.DM.11G007550, Soltu.DM.11G007530, Soltu.DM.11G007510, Soltu.DM.11G007490, Soltu.DM.09G024310, Soltu.DM.07G001300, Soltu.DM.06G022530, Soltu.DM.06G015470, Soltu.DM.06G015450, Soltu.DM.04G035450, Soltu.DM.03G036530
10. IMP + H2O => inosine + phosphate (EC 3.1.3.99, 3.1.3.5; RXN-7607)
   enzyme: IMP-specific 5'-nucleotidase, encoded by Soltu.DM.S002440, Soltu.DM.12G002150, Soltu.DM.11G007550, Soltu.DM.11G007530, Soltu.DM.11G007510, Soltu.DM.11G007490, Soltu.DM.09G024310, Soltu.DM.07G001300, Soltu.DM.06G022530, Soltu.DM.06G015470, Soltu.DM.06G015450, Soltu.DM.04G035450, Soltu.DM.03G036530
   follows step 7
11. inosine + H2O => D-ribofuranose + hypoxanthine (EC 3.2.2.2; INOSINE-NUCLEOSIDASE-RXN)
   enzyme: inosine nucleosidase, encoded by Soltu.DM.01G023360, Soltu.DM.01G023410, Soltu.DM.01G023430, Soltu.DM.01G023440, Soltu.DM.09G003350, Soltu.DM.10G008130, Soltu.DM.11G012100, Soltu.DM.11G012640, Soltu.DM.12G003790, Soltu.DM.12G020140
12. hypoxanthine + NAD+ + H2O => xanthine + NADH + H+ (EC 1.17.1.4; RXN-7682)
   enzyme: hypoxanthine hydroxylase, encoded by Soltu.DM.11G020180

Genes (34): Soltu.DM.S002440, Soltu.DM.12G002150, Soltu.DM.11G007550, Soltu.DM.11G007530, Soltu.DM.11G007510, Soltu.DM.11G007490, Soltu.DM.09G024310, Soltu.DM.07G001300, Soltu.DM.06G022530, Soltu.DM.06G015470, Soltu.DM.06G015450, Soltu.DM.04G035450, Soltu.DM.03G036530, Soltu.DM.01G037120, Soltu.DM.10G022730, Soltu.DM.11G003120, Soltu.DM.11G020180, Soltu.DM.11G020190, Soltu.DM.11G020200, Soltu.DM.11G020210, Soltu.DM.11G020290, Soltu.DM.05G006510, Soltu.DM.09G000220, Soltu.DM.10G027910, Soltu.DM.01G023360, Soltu.DM.01G023410, Soltu.DM.01G023430, Soltu.DM.01G023440, Soltu.DM.09G003350, Soltu.DM.10G008130, Soltu.DM.11G012100, Soltu.DM.11G012640, Soltu.DM.12G003790, Soltu.DM.12G020140

Identifier: PWY-5044
Synonyms: purine nucleotide catabolism (aerobic)
Pathway class: Purine Nucleotide Degradation
Sub-pathways: superpathway of guanosine nucleotides degradation (plants); adenosine nucleotides degradation I
Linked pathways: urate -> urate conversion to allantoin I
Evidence in the reference record: curator inference

Summary (from the reference record of this pathway):
In most plants, purine nucleotides are completely degraded to CO2 and ammonia via the ureides (S)-(+)-allantoin and allantoate. This degradation proceeds via the intermediates xanthine and urate. The initial step of AMP degradation is the conversion of AMP to IMP, which is converted to xanthine in two alternative routes, via xanthosine or hypoxanthine. The initial step of GMP degradation is the conversion of GMP to guanosine, which is also degraded to xanthine in two ways, via guanine or xanthosine. Studies in tea leaves and cultured Catharanthus roseus cells showed that guanosine deaminase activity was much higher than that of guanine deaminase. It indicates the degradation pathway of GMP via xanthosine is likely to be the major route. Xanthine is then converted to urate by xanthine dehydrogenase [PMID 14726515]. The product of this pathway, urate, is converted to to (S)-(+)-allantoin as described in urate degradation to allantoin I. The plant pathway is very similar to that found in mammals. However, mammals do not have the enzyme guanosine deaminase (EC 3.5.4.15) [PMID 14725335] (see purine nucleotides degradation II (aerobic)).
